Pantothenate and CoA biosynthesis in Flavonifractor sp. 2789STDY5834931 / Clostridiales bacterium CCNA10 (metagenomic species pangenome msp_0342)
Subsystem of Gut microbiome atlas model msp_0342, a genome-scale metabolic model of Flavonifractor sp. 2789STDY5834931 / Clostridiales bacterium CCNA10 (metagenomic species pangenome msp_0342). It holds 12 reactions.
The model file names no subsystems; reactions are grouped by the subsystem or pathway that their identifiers have in BiGG, VMH, KEGG or MetaCyc, so a group may be only a fragment of its pathway.

1. 2-Acetolactate pyruvate-lyase (carboxylating), EC 2.2.1.6, 4.1.3.18
   2 Pyruvate + H+ => CO2 + ALCTT  (cytosol)

2. 2,3-Dihydroxy-3-methylbutanoate:NADP+ oxidoreductase (isomerizing), EC 1.1.1.86
   NADPH + H+ + ALCTT => NADP + 2,3-Dihydroxy-isovalerate  (cytosol)

3. 2,3-Dihydroxy-3-methylbutanoate hydro-lyase, EC 4.2.1.9
   2,3-Dihydroxy-isovalerate => H2O + 3-Methyl-2-oxobutanoate  (cytosol)

4. (R)-Pantoate:NADP+ 2-oxidoreductase, EC 1.1.1.169
   NADPH + H+ + 2-Dehydropantoate => NADP + Pantoate  (cytosol)

5. ATP:pantothenate 4'-phosphotransferase, EC 2.7.1.33, 2.7.1.34
   ATP + Pantetheine => ADP + Phosphopantetheine  (cytosol)

6. ATP:pantetheine-4'-phosphate adenylyltransferase, EC 2.7.7.3
   ATP + Phosphopantetheine <=> PPi + Dephospho-CoA  (cytosol)

7. ATP:dephospho-CoA 3'-phosphotransferase, EC 2.7.1.24
   ATP + Dephospho-CoA => ADP + CoA  (cytosol)

8. ATP:pantothenate 4'-phosphotransferase, EC 2.7.1.33
   ATP + N-Pantothenoylcysteine <=> ADP + (R)-4'-Phosphopantothenoyl-L-cysteine  (cytosol)

9. N-[(R)-4'-Phosphopantothenoyl]-L-cysteine carboxy-lyase, EC 4.1.1.36
   H+ + (R)-4'-Phosphopantothenoyl-L-cysteine => CO2 + Phosphopantetheine  (cytosol)

10. CoA:apo-[acyl-carrier-protein] pantetheinephosphotransferase, EC 2.7.8.7
   CoA + apo-ACP => Adenosine 3-5-bisphosphate + ACP  (cytosol)

11. ATP:pantothenate 4'-phosphotransferase, EC 2.7.1.33
   ATP + PAN => ADP + 4-phosphopantothenate  (cytosol)

12. phosphopantothenate-cysteine ligase, EC 6.3.2.5
   CTP + L-Cysteine + 4-phosphopantothenate => PPi + CMP + (R)-4'-Phosphopantothenoyl-L-cysteine  (cytosol)